Organism: Zea mays
Source: MapMan bin assignment (PLAZA 5.0)

Genes assigned to this bin (1):
- LOC100278565 (uncharacterized LOC100278565)

MapMan bin: RNA processing > RNA modification > tRNA methylation > tRNA guanosine-methyltransferase (TRM3)
Identifier: 16.5.7.8
Parent bin: RNA processing > RNA modification > tRNA methylation
